Galactose metabolism in Winogradskyella sediminis

Class: Carbohydrate metabolism. Proteins placed by automatic annotation (unreviewed entries).

Member: UDP-glucose--hexose-1-phosphate uridylyltransferase (EC 2.7.7.12). Genes: SAMN04489797_1724 (A0A1H1SNL3)
  alpha-D-galactose 1-phosphate + UDP-alpha-D-glucose = alpha-D-glucose 1-phosphate + UDP-alpha-D-galactose [RHEA:13989]
Member: UDP-glucose 4-epimerase (EC 5.1.3.2). Genes: SAMN04489797_1720 (A0A1H1SND1), SAMN04489797_2041 (A0A1H1TTI8)
  UDP-alpha-D-glucose = UDP-alpha-D-galactose [RHEA:22168]
